Pathway: Citrate cycle (TCA cycle) - Ligilactobacillus salivarius CECT 5713
KEGG pathway lsi00020
Organism: Ligilactobacillus salivarius CECT 5713 (Prokaryotes > Bacteria > Bacilli > Ligilactobacillus)
Projected from a reference pathway through KEGG orthologs, so not all of it need apply to this organism.
Class: Metabolism > Carbohydrate metabolism

The citrate cycle (TCA cycle, Krebs cycle) is an important aerobic pathway for the final steps of the oxidation of carbohydrates and fatty acids. The cycle starts with acetyl-CoA, the activated form of acetate, derived from glycolysis and pyruvate oxidation for carbohydrates and from beta oxidation of fatty acids. The two-carbon acetyl group in acetyl-CoA is transferred to the four-carbon compound of oxaloacetate to form the six-carbon compound of citrate. In a series of reactions two carbons in citrate are oxidized to CO2 and the reaction pathway supplies NADH for use in the oxidative phosphorylation and other metabolic processes. The pathway also supplies important precursor metabolites including 2-oxoglutarate. At the end of the cycle the remaining four-carbon part is transformed back to oxaloacetate. According to the genome sequence data, many organisms seem to lack genes for the full cycle, but contain genes for specific segments.

## Pyruvate oxidation, pyruvate => acetyl-CoA (module M00307, complete in this genome)
Step 1: Pyruvate + Thiamin diphosphate => 2-(alpha-Hydroxyethyl)thiamine diphosphate. Pyruvate + Thiamin diphosphate <=> 2-(alpha-Hydroxyethyl)thiamine diphosphate + CO2 (R00014, EC 1.2.4.1). Catalysed by pyruvate dehydrogenase E1 component subunit alpha: acoA (HN6_00130); pyruvate dehydrogenase E1 component subunit beta: acoB (HN6_00131).
Step 2: 2-(alpha-Hydroxyethyl)thiamine diphosphate + Enzyme N6-(lipoyl)lysine <=> [Dihydrolipoyllysine-residue acetyltransferase] S-acetyldihydrolipoyllysine + Thiamin diphosphate (R03270, EC 1.2.4.1). Catalysed by pyruvate dehydrogenase E1 component subunit alpha: acoA; pyruvate dehydrogenase E1 component subunit beta: acoB.
Step 3: [Dihydrolipoyllysine-residue acetyltransferase] S-acetyldihydrolipoyllysine <=> Acetyl-CoA + Enzyme N6-(dihydrolipoyl)lysine. Acetyl-CoA + Enzyme N6-(dihydrolipoyl)lysine <=> CoA + [Dihydrolipoyllysine-residue acetyltransferase] S-acetyldihydrolipoyllysine (R02569, EC 2.3.1.12). Catalysed by pyruvate dehydrogenase E2 component (dihydrolipoyllysine-residue acetyltransferase): aceF (HN6_00132).
  Alternative to steps 1-3: Pyruvate => Acetyl-CoA. Pyruvate + CoA + NAD+ <=> Acetyl-CoA + CO2 + NADH + H+ (R00209, EC 1.2.1.104). Catalysed by pyruvate dehydrogenase E1 component subunit alpha: acoA; pyruvate dehydrogenase E1 component subunit beta: acoB; dihydrolipoyl dehydrogenase: lpd (HN6_00133); pyruvate dehydrogenase E2 component (dihydrolipoyllysine-residue acetyltransferase): aceF.
Step 4: Enzyme N6-(dihydrolipoyl)lysine <=> Enzyme N6-(lipoyl)lysine. Enzyme N6-(dihydrolipoyl)lysine + NAD+ <=> Enzyme N6-(lipoyl)lysine + NADH + H+ (R07618, EC 1.8.1.4). Catalysed by dihydrolipoyl dehydrogenase: lpd.

## Further reactions
  Fumarate <=> (S)-Malate. (S)-Malate <=> Fumarate + H2O (R01082, EC 4.2.1.2). Catalysed by fumarate hydratase, class II: fumC (HN6_01108).
  Oxaloacetate => Phosphoenolpyruvate. ATP + Oxaloacetate <=> ADP + Phosphoenolpyruvate + CO2 (R00341, EC 4.1.1.49). Catalysed by phosphoenolpyruvate carboxykinase (ATP): pckA (HN6_00349).
  Pyruvate => Oxaloacetate. ATP + Pyruvate + HCO3- <=> ADP + Orthophosphate + Oxaloacetate (R00344, EC 6.4.1.1). Catalysed by pyruvate carboxylase: pycA (HN6_00580).

## Compounds on the reference map, across all species
Pyruvate; Acetyl-CoA; 2-Oxoglutarate; Oxaloacetate; Succinate; Thiamin diphosphate; Phosphoenolpyruvate; Succinyl-CoA; Fumarate; (S)-Malate; Citrate; Isocitrate; cis-Aconitate; 2-(alpha-Hydroxyethyl)thiamine diphosphate; Oxalosuccinate; 3-Carboxy-1-hydroxypropyl-ThPP; Enzyme N6-(lipoyl)lysine; Enzyme N6-(dihydrolipoyl)lysine; [Dihydrolipoyllysine-residue succinyltransferase] S-succinyldihydrolipoyllysine; [Dihydrolipoyllysine-residue acetyltransferase] S-acetyldihydrolipoyllysine

## Modules complete in this genome
  Gluconeogenesis, oxaloacetate => fructose-6P (M00003)
  Pyruvate oxidation, pyruvate => acetyl-CoA (M00307)

## Related pathways
  Glycolysis / Gluconeogenesis; Ascorbate and aldarate metabolism; Fatty acid biosynthesis; Oxidative phosphorylation; Arginine biosynthesis; Alanine, aspartate and glutamate metabolism; Valine, leucine and isoleucine degradation; Tyrosine metabolism; D-Amino acid metabolism; Glyoxylate and dicarboxylate metabolism
